MapMan bin: RNA processing > RNA surveillance > mRNA deadenylation-dependent decay > exoribonuclease (XRN4)
Species: Setaria viridis
Database: MapMan bin assignment (PLAZA 5.0)
Identifier: 16.4.2.3
Parent bin: RNA processing > RNA surveillance > mRNA deadenylation-dependent decay

Genes assigned to this bin (1):
- LOC117837817 (5'-3' exoribonuclease 4)
